A KEGG organism pathway
Organism: Solimonas sp. K1W22B-7 (Prokaryotes > Bacteria > other Gammaproteobacteria > Solimonas)
Derived from the reference map by orthology, which does not show that the pathway is active here.
Only part of this genome's gene assignments is listed here.

Reactions
* Aminoimidazole ribotide => 4-Amino-2-methyl-5-(phosphooxymethyl)pyrimidine. Aminoimidazole ribotide + S-Adenosyl-L-methionine <=> 4-Amino-2-methyl-5-(phosphooxymethyl)pyrimidine + 5'-Deoxyadenosine + L-Methionine + Formate + CO (R03472, EC 4.1.99.17). Catalysed by phosphomethylpyrimidine synthase: thiC (D0B54_20475).
* Thiamin monophosphate => Thiamin diphosphate. ATP + Thiamin monophosphate <=> ADP + Thiamin diphosphate (R00617, EC 2.7.4.16). Catalysed by thiamine-monophosphate kinase: thiL (D0B54_10310).
* Thiamin monophosphate => Thiamine. Thiamin monophosphate + H2O <=> Thiamine + Orthophosphate (R02135, EC 3.1.3.1, 3.1.3.100). Catalysed by alkaline phosphatase: D0B54_04675; ribosome biogenesis GTPase / thiamine phosphate phosphatase: rsgA (D0B54_08455), rsgA (D0B54_20370).
* Thiamin diphosphate => Thiamin monophosphate. Thiamin diphosphate + H2O <=> Thiamin monophosphate + Orthophosphate (R00615, EC 3.6.1.-). Catalysed by ribosome biogenesis GTPase / thiamine phosphate phosphatase: rsgA.
* [Enzyme]-cysteine + L-Cysteine => [Enzyme]-S-sulfanylcysteine. [Enzyme]-cysteine + L-Cysteine <=> [Enzyme]-S-sulfanylcysteine + L-Alanine (R07460, EC 2.8.1.7). Catalysed by cysteine desulfurase: D0B54_14925.

Name of this pathway: Thiamine metabolism - Solimonas sp. K1W22B-7
KEGG pathway sok00730
Class: Metabolism > Metabolism of cofactors and vitamins
